Organism: Brassica napus
Source: MapMan bin assignment (PLAZA 5.0)

Genes assigned to this bin (12):
A06p28210, A06p18320, C02p39020, C01p30850, A02p24730, C09p01970, C05p07130, A09p01890, A01p24730, C03p65600, C08p24460, A06p05930

MapMan bin: RNA processing > pre-mRNA splicing > spliceosome-associated non-snRNP factor activities > splicing factor (SR30/34)
Identifier: 16.2.6.1
Parent bin: RNA processing > pre-mRNA splicing > spliceosome-associated non-snRNP factor activities
